Organism: Platysteira castanea. Proteins placed by automatic annotation (unreviewed entries).

Sub-pathway: L-asparagine from L-aspartate (L-Gln route)
Step 1 of 1: asparagine synthase (glutamine-hydrolyzing) (EC 6.3.5.4). Genes: Asns (DYACAS_R09985, A0A7K5VP14)
  L-aspartate + L-glutamine + ATP + H2O = L-asparagine + L-glutamate + AMP + diphosphate + H(+) [RHEA:12228]

Pathway: L-asparagine biosynthesis (amino-acid biosynthesis) in Platysteira castanea.
